Pentose phosphate pathway in Natribaculum luteum IBRC-M 10912

Genome GCF_023008545.1 (Euryarchaeota); 1 of 8 orthologous groups present.

- RpiA, Ribose 5-phosphate isomerase A (COG0120; EC 5.3.1.6): MU558_RS07190 (WP_246973442.1, 228 aa)
Not found in this genome: Zwf (COG0364), Pgl (COG0363), Gnd (COG0362), Rpe (COG0036), RpiB (COG0698), TktA (COG0021), TalB (COG0176)
